Organism: Candidatus Mesenet longicola. Proteins placed by automatic annotation (unreviewed entries).

Member: acyl phosphate:glycerol-3-phosphate acyltransferase (EC 2.3.1.275). Genes: plsY (sL5_07610, A0A8J3HT41)
  an acyl phosphate + sn-glycerol 3-phosphate = a 1-acyl-sn-glycero-3-phosphate + phosphate [RHEA:34075]
Member: phosphate acyltransferase (EC 2.3.1.274). Genes: plsX (sL5_05500, A0A8J3HUM7)
  a fatty acyl-[ACP] + phosphate = an acyl phosphate + holo-[ACP] [RHEA:42292]

Pathway: phospholipid metabolism (lipid metabolism) in Candidatus Mesenet longicola.
